Phosphatidylglycerol biosynthesis in Metapseudomonas lalkuanensis

Class: Phospholipid metabolism. Proteins placed by automatic annotation (unreviewed entries).

Sub-pathway: phosphatidylglycerol from CDP-diacylglycerol
Step 2 of 2: phosphatidylglycerophosphatase (EC 3.1.3.27). Genes: FXN65_03275 (A0A5J6QEZ7)
  a 1,2-diacyl-sn-glycero-3-phospho-(1'-sn-glycero-3'-phosphate) + H2O = a 1,2-diacyl-sn-glycero-3-phospho-(1'-sn-glycerol) + phosphate [RHEA:33751]
